A KEGG organism pathway
Organism: Flavobacterium sp. GSB-24 (Prokaryotes > Bacteria > Bacteroidota > Flavobacterium)
Projected from a reference pathway through KEGG orthologs, so not all of it need apply to this organism.
Only part of this genome's gene assignments is listed here.

## Genes
* dnaK (FLGSB24_24480): molecular chaperone DnaK [K04043]
* groL (FLGSB24_16560): chaperonin GroEL [K04077; EC 5.6.1.7]
* htpG (FLGSB24_02470): molecular chaperone HtpG [K04079]

The pathway described above: Integrated stress response (ISR) signaling pathway - Flavobacterium sp. GSB-24
KEGG pathway flf04156
Class: Cellular Processes > Cell growth and death
